EMBL GEMs Corynebacterium imitans DSM 44264, a genome-scale metabolic model of Corynebacterium imitans DSM 44264: subsystems with one or two reactions
The model file names no subsystems; reactions are grouped by the subsystem or pathway that their identifiers have in BiGG, VMH, KEGG or MetaCyc, so a group may be only a fragment of its pathway.

PHAs Metabolism
- (R)-3-Hydroxytetradecanoyl-[acyl-carrier protein] + CoA <-> Acyl carrier protein + (R)-3-hydroxytetradecanoyl-coa in the cytosol. 3 Hydroxyacyl ACPCoA Transacylase, no gene assigned.
- 3-Oxotetradecanoyl-CoA + H+ + NADPH <-> NADP+ + (R)-3-hydroxytetradecanoyl-coa in the cytosol. 3R  3 Hydroxyacyl CoANADP oxidoreductase (EC 1.1.1.36), no gene assigned.

Benzoate degradation
- CoA + 3-Oxoadipyl-CoA -> Acetyl-CoA + Succinyl-CoA in the cytosol. 3-oxoadipyl-CoA thiolase (EC 2.3.1.174), encoded by WP_038592886.1.

Urea cycle and metabolism of amino groups
- 4-Aminobutanal + H2O + NADP+ -> 4-Aminobutanoate + 2 H+ + NADPH in the cytosol. 4-Aminobutyraldehyde:NAD+ oxidoreductase (EC 1.2.1.3), encoded by WP_038592695.1.

Tyrosine metabolism
- H2O + NAD+ + 2-Hydroxy-5-carboxymethylmuconate-Semialdehyde -> 2 H+ + NADH + 5-Carboxymethyl-2-hydroxymuconate in the cytosol. 4 carboxy 2 hydroxymuconate 6 semialdehyde dehydrogenase (EC 1.2.1.60), no gene assigned.
- 2-Hydroxyhepta-2-4-dienedioate <-> 2-Oxohept-3-ene-1,7-dioate in the cytosol. 2-hydroxyhepta-2,4-diene-1,7-dioate isomerase, encoded by WP_038589369.1.

Aminosugars metabolism
- N-Acetyl-D-glucosamine 6-phosphate <-> N-Acetyl-D-glucosamine 1-phosphate in the cytosol. Phosphoacetylglucosamine mutase (EC 5.4.2.3), encoded by WP_038588499.1.

Carbohydrate Metabolism
- (S)-2-Acetolactate + H+ -> CO2 + R Acetoin in the cytosol. Acetolactate decarboxylase (EC 4.1.1.5), encoded by WP_038588752.1.

Alternate Carbon, Butanediol Metabolism
- CoA + NAD+ + R Acetoin -> Acetaldehyde + Acetyl-CoA + H+ + NADH in the cytosol. Acetoin dehydrogenase, no gene assigned.

Nucleotide Metabolism
- AMP + Inorganic triphosphate <-> ADP + Diphosphate in the cytosol. Adenylate kinase (Inorganic triphosphate) (EC 2.7.4.3), encoded by WP_038588421.1.
- H+ + H2O + 5-Methylcytosine <-> Ammonium + Thymine in the cytosol. 5-Methylcytosine aminohydrolase (EC 3.5.4.1), encoded by WP_038587725.1.

Thiamine metabolism
- 5-amino-1-(5-phospho-D-ribosyl)imidazole + 2 H+ -> 4-Amino-5-hydroxymethyl-2-methylpyrimidine + Glycolaldehyde + Phosphate in the cytosol. 4 amino 5 hydroxymethyl 2 methylpyrimidine synthetase, encoded by WP_038588920.1.

Coenzymes and prosthetic groups
- 5-amino-1-(5-phospho-D-ribosyl)imidazole + H2O -> 4-Amino-5-hydroxymethyl-2-methylpyrimidine + Glycolaldehyde + 0.5 O2 + Phosphate in the cytosol. 4 amino 5 hydroxymethyl 2 methylpyrimidine synthetase, encoded by WP_038588920.1.

IMP Biosynthesis
- 5-amino-1-(5-phospho-D-ribosyl)imidazole + CO2 <-> 5-amino-1-(5-phospho-D-ribosyl)imidazole-4-carboxylate + H+ in the cytosol. Phosphoribosylaminoimidazole carboxylase (EC 4.1.1.21), encoded by (WP_038588758.1 and WP_051904740.1) or (WP_051904740.1 and WP_051904743.1).

Ubiquinone Biosynthesis
- 2-Demethylmenaquinone 8 + S-Adenosyl-L-methionine + H+ -> S-Adenosyl-L-homocysteine + Menaquinol 8 in the cytosol. S-adenosylmethione:2-demthylmenaquinone methyltransferase (menaquinone 8), encoded by WP_038588154.1.

Aromatic Compounds Degradation, Toluene Pathway
- O2 + Catechol -> 2-Hydroxymuconate semialdehyde in the cytosol. Catechol 2 3 dioxygenase (EC 1.13.11.2), no gene assigned.
- H2O + 2-Hydroxymuconate semialdehyde -> Formate + 2 H+ + 2-Oxopent-4-enoate in the cytosol. 2 hydroxymuconic semi aldehyde (EC 3.7.1.9), encoded by WP_038593247.1.

Pyrimidine metabolism
- CTP + H+ + H2O -> Ammonium + UTP in the cytosol. DCTP deaminase (EC 3.5.4.13), encoded by WP_038592756.1.
- Cytidine + ITP -> CMP + H+ + IDP in the cytosol. ITP:cytidine 5'-phosphotransferase (EC 2.7.1.48), no gene assigned.

Folate biosynthesis
- Dihydroneopterin -> Glycolaldehyde + 2 Amino 4 hydroxy 6 hydroxymethyl 7 8 dihydropteridine in the cytosol. Dihydroneopterin aldolase, no gene assigned.
- Chorismate + Ammonium -> 4-amino-4-deoxychorismate + H2O in the cytosol. PABB (EC 2.6.1.85), encoded by WP_038591329.1.

UTP/CTP de novo Synthesis
- (S)-Dihydroorotate + Menaquinone 6 <-> Orotate + Menaquinol 6 in the cytosol. DHORD3 (EC 1.3.3.1), encoded by WP_038594289.1.

Riboflavin metabolism
- GTP + 3 H2O -> Formate + 2 H+ + Diphosphate + 2 5 Diamino 6 hydroxy 4 5 phosphoribosylamino pyrimidine in the cytosol. GTP cyclohydrolase II, encoded by WP_038590764.1.
- H+ + H2O + 2 5 Diamino 6 hydroxy 4 5 phosphoribosylamino pyrimidine -> 5-Amino-6-(5'-phosphoribosylamino)uracil + Ammonium in the cytosol. Diaminohydroxyphosphoribosylaminopyrimidine deaminase, encoded by WP_084674291.1.

Fatty Acid Degradation
- ATP + CoA + Tetradecanoate (n-C14:0) -> AMP + Diphosphate + Tetradecanoyl-CoA (n-C14:0CoA) in the cytosol. Fatty acid  CoA ligase  tetradecanoate, encoded by WP_038591899.1 or WP_038593238.1 or WP_051904692.1.

Fatty Acid Metabolism
- Decanoate (n-C10:0) + 3 H+ + Malonyl-CoA + 2 NADPH -> CO2 + CoA + Dodecanoate (n-C12:0) + H2O + 2 NADP+ in the cytosol. Fatty acid synthase  n C120 (EC 2.3.1.85), no gene assigned.

Phosphate and sulfur
- O2 + Flavin mononucleotide reduced + Sulfoacetate -> FMN + Glyoxylate + H+ + H2O + Sulfite in the cytosol. FMN dependent monooxygenase  sulfoacetate, no gene assigned.
- 4 H+ + 3 NADPH + Sulfite -> 3 H2O + Hydrogen sulfide + 3 NADP+ in the cytosol. Sulfite reductase  NADPH2 (EC 1.8.1.2), no gene assigned.

Membrane bioenergetics
- FMN + H+ + NADPH -> NADP+ + Flavin mononucleotide reduced in the cytosol. FMN reductase  NADPH dependent, encoded by WP_051904978.1.

Carbohydrates and related molecules
- H2O + Formamide -> Formate + Ammonium in the cytosol. FORAMD (EC 3.5.1.49), no gene assigned.

One carbon pool by folate
- 5,6,7,8-Tetrahydrofolate + S Aminomethyldihydrolipoylprotein -> 5,10-Methylenetetrahydrofolate + Ammonium + Dihydrolipolprotein in the cytosol. Glycine cleavage complex (EC 2.1.2.10), encoded by WP_038591589.1.

Glutamate metabolism
- L-Glutamine + H2O -> L-Glutamate + Ammonium in the cytosol. Glutaminase (EC 6.3.5.5), encoded by WP_038587569.1 or WP_038591329.1.
- L-Glutamate + H2O + NADP+ <-> 2-Oxoglutarate + H+ + NADPH + Ammonium in the cytosol. Glutamate dehydrogenase (NADP) (EC 1.4.1.4), encoded by WP_038591313.1.

Glycerolipid metabolism
- D-Glyceraldehyde + H2O + NAD+ -> (R)-Glycerate + 2 H+ + NADH in the cytosol. D-Glyceraldehyde dehydrogenase (EC 1.2.1.3), encoded by WP_038592695.1.

Calvin cycle/Pentose phosphate pathway
- (R)-S-Lactoylglutathione <-> Reduced glutathione + Methylglyoxal in the cytosol. Glyoxalase I; Ni-dependent (EC 4.4.1.5), no gene assigned.

Glutathione metabolism
- Reduced glutathione + H2O -> Cys-Gly + L-Glutamate in the cytosol. Glutathione hydralase (periplasmic) (EC 3.4.19, 3.4.19.13), no gene assigned.

Butanoate metabolism
- CO2 + H2O <-> H+ + Bicarbonate in the cytosol. HCO3 equilibration reaction (EC 4.2.1.1), encoded by WP_038592421.1 (can also be spontaneous).

Glycine, serine, alanine, and threonine metabolism
- L-Homoserine + NAD+ <-> L-Aspartate 4-semialdehyde + H+ + NADH in the cytosol. HSDx (EC 1.1.1.3), encoded by WP_038589908.1.

Energy Metabolism
- 2 H2 + NADP+ + Ferredoxin (oxidized form 4:2) <-> 3 H+ + NADPH + Ferredoxin (reduced form 4:2) in the cytosol. Ferredoxin NADPH linked hydrogenase, no gene assigned.

Amino acids and related molecules
- H2O + 4-Imidazolone-5-propanoate -> N-Formimidoyl-L-glutamate in the cytosol. Imidazolonepropionase (EC 3.5.2, 3.5.2.7), encoded by WP_038592260.1.

Channel-type facilitator
- Potassium [cytosol] + H+ [extracellular space] -> H+ [cytosol] + Potassium [extracellular space]. Potassium transport out via proton antiport, encoded by WP_038592503.1 or WP_038592506.1 or WP_051904949.1.

Respiratory chain
- D-Lactate + Menaquinone 6 -> Pyruvate + Menaquinol 6 in the cytosol. LDH D1, encoded by WP_038589036.1.

Fructose and mannose metabolism
- GTP + H+ + D-Mannose 1-phosphate -> GDP-D-mannose + Diphosphate in the cytosol. Mannose 1 phosphate guanylyltransferase (EC 2.7.7.13), encoded by WP_038588809.1.

Inositol phosphate metabolism
- D-Glucose 6-phosphate -> 1D-myo-Inositol 1-phosphate in the cytosol. Myo Inositol 1 phosphate synthase (EC 5.5.1.4), no gene assigned.

1 2 Propanediol Catabolism
- CoA + NAD+ + Propanal <-> H+ + NADH + Propanoyl-CoA in the cytosol. Methylmalonate-semialdehyde dehydrogenase (propanol) (EC 1.2.1.87), no gene assigned.

Sugar Metabolism
- Maltoheptaose -> Maltooligosyltrehalose in the cytosol. MOTS, encoded by WP_038591394.1.
- H2O + Maltooligosyltrehalose -> Maltopentaose + Trehalose in the cytosol. MOTH, encoded by WP_038591406.1.

Wood Ljungadhl Pathway
- H+ + 5,10-Methylenetetrahydrofolate + 2 NADH + Ferredoxin (oxidized form 4:2) <-> 5-Methyltetrahydrofolate + 2 NAD+ + Ferredoxin (reduced form 4:2) in the cytosol. 5,10-methylenetetrahydrofolate reductase (Ferredoxin) Electron bifurcating, no gene assigned.

Nicotinate and nicotinamide metabolism
- H+ + Nicotinate + 5-Phospho-alpha-D-ribose 1-diphosphate -> Nicotinate D-ribonucleotide + Diphosphate in the cytosol. NAPRTase (EC 2.4.2.11), encoded by WP_038592180.1.

Purine metabolism
- ATP + IDP -> ADP + ITP in the cytosol. Nucleoside diphosphate kinase  ATPIDP (EC 2.7.4.6), encoded by WP_038592025.1.

Biomass and maintenance functions
- ATP + H2O -> ADP + H+ + Phosphate in the cytosol. Nucleoside-triphosphatase (ATP) (EC 3.6.4.9), encoded by WP_038588853.1 or WP_038592688.1 or WP_051904852.1.
- ATP + H2O -> ADP + H+ + Phosphate in the cytosol. ATP maintenance requirement (EC 3.6.1.15, 3.6.1.3, 3.6.1.5), spontaneous (no gene).

Nitrite metabolism
- Nitrate + Reduced thioredoxin -> H2O + Nitrite + Oxidized thioredoxin in the cytosol. NTRARz, encoded by WP_038591004.1.

Photorespiration/Glyoxylate Degredation
- H+ + Oxalate -> CO2 + Formate in the cytosol. Oxalate decarboxylase (EC 4.1.1.2), no gene assigned.

Gluconeogenesis
- H+ + Pyruvate + Lipoamide -> CO2 + S-Acetyldihydrolipoamide in the cytosol. Pyruvate dehydrogenase (lipoamide) (EC 1.2.4.1), encoded by WP_038587971.1.
- CoA + S-Acetyldihydrolipoamide <-> Acetyl-CoA + Dihydrolipoamide in the cytosol. Pyruvate dehydrogenase (dihydrolipoamide) reversible (EC 2.3.1.12), no gene assigned.

Respiration
- ATP + Diphosphate -> ADP + Inorganic triphosphate in the cytosol. Polyphosphate kinase, encoded by WP_038590837.1.
- ATP + Phosphate -> ADP + Diphosphate in the cytosol. Polyphosphate kinase, encoded by WP_038590837.1.

CoA Biosynthesis
- D-4'-Phosphopantothenate + ATP + L-Cysteine -> N-((R)-4-Phosphopantothenoyl)-L-cysteine + AMP + H+ + Diphosphate in the cytosol. 4'-Phosphopantothenate:L-cysteine ligase (EC 6.3.2.5), encoded by WP_051904857.1.

Raffinose Metabolism
- H2O + Raffinose -> D-Fructose + Melibiose in the cytosol. Raffinose hydrolyzing enzyme (EC 3.2.1.26), encoded by WP_038588325.1.

Nucleotides
- ATP + H+ + Sulfate -> Adenosine 5'-phosphosulfate + Diphosphate in the cytosol. Sulfate adenylyltransferase (EC 2.7.7.4), encoded by WP_038592708.1 and WP_051904955.1.

Cofactor Metabolism
- Isochorismate + Succinic semialdehyde -> 2-Succinyl-6-hydroxy-2,4-cyclohexadiene-1-carboxylate + Pyruvate in the cytosol. SHCHCS, encoded by WP_038588135.1.
- Fe2+ + Sirohydrochlorin 2 -> 2 H+ + Siroheme in the cytosol. SHCHF2, encoded by WP_051904879.1.

Alanine, aspartate and glutamate metabolism
- Pyruvate + L-Serine <-> L-Alanine + Hydroxypyruvate in the cytosol. Serine-pyruvate aminotransferase (EC 2.6.1.51), encoded by WP_038587704.1.

Oxidoreduction of electron transfer metabolites
- H+ + NADPH + Succinyl-CoA <-> CoA + NADP+ + Succinic semialdehyde in the cytosol. Succinyl-coA reductase (NADPH) (EC 1.2.1.76), encoded by WP_038589374.1.

Cofactor and Prosthetic Group Metabolism
- Hydrogen peroxide + Reduced thioredoxin -> 2 H2O + Oxidized thioredoxin in the cytosol. Hydrogen peroxide reductase (thioredoxin) (EC 1.11.1.16), encoded by WP_038592155.1 and WP_038593053.1.

Tryptophan metabolism
- 2-Oxoglutarate + L-Tryptophan <-> L-Glutamate + Indolepyruvate in the cytosol. Tryptophan transaminase (EC 2.6.1.27), encoded by WP_038591944.1.